Organism: Bilifractor porci. Proteins placed by automatic annotation (unreviewed entries).

Member: molybdopterin molybdotransferase (EC 2.10.1.1). Genes: FYJ60_04075 (A0A7X2TMR3), FYJ60_04065 (A0A7X2TMT3)
  adenylyl-molybdopterin + molybdate = Mo-molybdopterin + AMP + H(+) [RHEA:35047]
Member: GTP 3',8-cyclase (EC 4.1.99.22). Genes: moaA (FYJ60_04080, A0A7X2TNG1)
  GTP + AH2 + S-adenosyl-L-methionine = (8S)-3',8-cyclo-7,8-dihydroguanosine 5'-triphosphate + 5'-deoxyadenosine + L-methionine + A + H(+) [RHEA:49576]
Member: cyclic pyranopterin monophosphate synthase (EC 4.6.1.17). Genes: moaC (FYJ60_04100, A0A7X2P780)
  (8S)-3',8-cyclo-7,8-dihydroguanosine 5'-triphosphate = cyclic pyranopterin phosphate + diphosphate [RHEA:49580]

Pathway: molybdopterin biosynthesis (cofactor biosynthesis) in Bilifractor porci.
